Organism: Aegilops tauschii
Source: MapMan bin assignment (PLAZA 5.0)

Large subunit gamma (2):
AET6Gv20918800, AET7Gv20328200

Large subunit beta (1):
AET4Gv20433400

Medium subunit mu (2):
AET1Gv20881800 AET3Gv20619800

Small subunit sigma (1):
AET5Gv20984300

MapMan bin: Vesicle trafficking > post-Golgi trafficking > clathrin coated vesicle (CCV) machinery > AP-1 trans-Golgi network cargo adaptor complex
Identifier: 22.3.1.2
Parent bin: Vesicle trafficking > post-Golgi trafficking > clathrin coated vesicle (CCV) machinery
Child terms with annotated genes: Vesicle trafficking > post-Golgi trafficking > clathrin coated vesicle (CCV) machinery > AP-1 trans-Golgi network cargo adaptor complex > large subunit gamma (AP1G) (2); Vesicle trafficking > post-Golgi trafficking > clathrin coated vesicle (CCV) machinery > AP-1 trans-Golgi network cargo adaptor complex > large subunit beta (AP1/2B) (1); Vesicle trafficking > post-Golgi trafficking > clathrin coated vesicle (CCV) machinery > AP-1 trans-Golgi network cargo adaptor complex > medium subunit mu (AP1M) (2); Vesicle trafficking > post-Golgi trafficking > clathrin coated vesicle (CCV) machinery > AP-1 trans-Golgi network cargo adaptor complex > small subunit sigma (AP1S) (1)
